# Protein modification > phosphorylation > protein serine/threonine phosphatase superfamily > PPM/PP2C Mn/Mg-dependent phosphatase families > clade F phosphatase

Organism: Miscanthus sinensis
Source: MapMan bin assignment (PLAZA 5.0)

Genes assigned to this bin (22):
- Misin03G273100
- Misin03G278500
- Misin04G296100
- Misin05G189600
- Misin06G198800
- Misin07G040200
- Misin07G110300
- Misin07G139800
- Misin08G040200
- Misin08G108500
- Misin11G206700
- Misin11G239300
- Misin12G211000
- Misin12G227700
- Misin12G231100
- Misin12G258400
- Misin13G055500
- Misin16G257700
- Misin17G259900
- Misin18G248800
- Misin19G145700
- Misin19G242000

Identifier: 18.4.25.2.6
Parent bin: Protein modification > phosphorylation > protein serine/threonine phosphatase superfamily > PPM/PP2C Mn/Mg-dependent phosphatase families
